A KEGG organism pathway
Organism: Thermomonas sp. HDW16 (Prokaryotes > Bacteria > other Gammaproteobacteria > Thermomonas)
The steps and any description are KEGG's general ones. This genome's genes are matched to them by orthology.

[Reactions]
- sn-Glycerol 3-phosphate => 1-Acyl-sn-glycerol 3-phosphate. sn-Glycerol 3-phosphate + Acyl-CoA <=> 1-Acyl-sn-glycerol 3-phosphate + CoA (R00851, EC 2.3.1.15). Catalysed by glycerol-3-phosphate O-acyltransferase: plsB (G7079_01565).
- 1,2-Diacyl-sn-glycerol => Triacylglycerol. Triacylglycerol + CoA <=> 1,2-Diacyl-sn-glycerol + Acyl-CoA (R02251, EC 2.3.1.20). Catalysed by wax synthase / diacylglycerol O-acyltransferase: G7079_07965.
- Acyl phosphate + sn-Glycerol 3-phosphate => 1-Acyl-sn-glycerol 3-phosphate. Acyl phosphate + sn-Glycerol 3-phosphate <=> 1-Acyl-sn-glycerol 3-phosphate + Orthophosphate (R12241, EC 2.3.1.275). Catalysed by acyl phosphate:glycerol-3-phosphate acyltransferase: plsY (G7079_13040).
- 1,2-Diacyl-sn-glycerol => Phosphatidate. ATP + 1,2-Diacyl-sn-glycerol <=> ADP + Phosphatidate (R02240, EC 2.7.1.107). Catalysed by diacylglycerol kinase (ATP): G7079_11730.
- Glycerol <=> D-Glyceraldehyde. Glycerol + NADP+ <=> D-Glyceraldehyde + NADPH + H+ (R01041, EC 1.1.1.2). Catalysed by alcohol dehydrogenase (NADP+): G7079_01960.

This pathway is Glycerolipid metabolism - Thermomonas sp. HDW16.
KEGG pathway theh00561
Class: Metabolism > Lipid metabolism
